Fatty acid elongation in Citrobacter braakii
Subsystem of Citrobacter_braakii_strain_FDAARGOS_638_strain_Not_applicable_SEED_model (emmamglass/reconstructor), a genome-scale metabolic model of Citrobacter braakii. It holds 19 reactions and 10 genes.
The model file names no subsystems; reactions are grouped by the subsystem or pathway that their identifiers have in BiGG, VMH, KEGG or MetaCyc, so a group may be only a fragment of its pathway.

- NAD + (S)-3-Hydroxyhexadecanoyl-CoA <-> NADH + H+ + 3-Oxopalmitoyl-CoA in the cytosol_0. (S)-3-Hydroxyhexadecanoyl-CoA:NAD+ oxidoreductase (EC 1.1.1.211, 1.1.1.35), encoded by ((fig|57706.84.peg.4786 or fig|57706.84.peg.3756 or fig|57706.84.peg.1396) and unknown gene) or (fig|57706.84.peg.4786 or fig|57706.84.peg.3756 or fig|57706.84.peg.1396).
- Acetyl-CoA + Myristoyl-CoA <-> CoA + 3-Oxopalmitoyl-CoA in the cytosol_0. myristoyl-CoA:acetylCoA C-myristoyltransferase (EC 2.3.1.155, 2.3.1.16), encoded by fig|57706.84.peg.1395 or fig|57706.84.peg.4787 or fig|57706.84.peg.3757.
- Acetyl-CoA + Hexanoyl-CoA <-> CoA + 3-Oxooctanoyl-CoA in the cytosol_0. Hexanoyl-CoA:acetyl-CoA C-acyltransferase (EC 2.3.1.16), encoded by fig|57706.84.peg.3757 or fig|57706.84.peg.1395 or fig|57706.84.peg.4787.
- NAD + (S)-Hydroxyoctanoyl-CoA <-> NADH + H+ + 3-Oxooctanoyl-CoA in the cytosol_0. (S)-Hydroxyoctanoyl-CoA:NAD+ oxidoreductase (EC 1.1.1.211, 1.1.1.35), encoded by (unknown gene and (fig|57706.84.peg.3756 or fig|57706.84.peg.1396 or fig|57706.84.peg.4786)) or (fig|57706.84.peg.4786 or fig|57706.84.peg.3756 or fig|57706.84.peg.1396).
- (S)-Hydroxydecanoyl-CoA <-> H2O + (2E)-Decenoyl-CoA in the cytosol_0. (S)-Hydroxydecanoyl-CoA hydro-lyase (EC 4.2.1.17, 4.2.1.74), encoded by fig|57706.84.peg.4786 or fig|57706.84.peg.4325 or fig|57706.84.peg.1396.
- (S)-3-Hydroxydodecanoyl-CoA <-> H2O + (2E)-Dodecenoyl-CoA in the cytosol_0. (S)-3-Hydroxydodecanoyl-CoA hydro-lyase (EC 4.2.1.17, 4.2.1.74), encoded by fig|57706.84.peg.1396 or fig|57706.84.peg.4325 or fig|57706.84.peg.4786.
- NAD + (S)-3-Hydroxytetradecanoyl-CoA <-> NADH + H+ + 3-Oxotetradecanoyl-CoA in the cytosol_0. (S)-3-Hydroxytetradecanoyl-CoA:NAD+ oxidoreductase (EC 1.1.1.211, 1.1.1.35), encoded by (unknown gene and (fig|57706.84.peg.1396 or fig|57706.84.peg.3756 or fig|57706.84.peg.4786)) or (fig|57706.84.peg.4786 or fig|57706.84.peg.3756 or fig|57706.84.peg.1396).
- Acetyl-CoA + Lauroyl-CoA <-> CoA + 3-Oxotetradecanoyl-CoA in the cytosol_0. Lauroyl-CoA:acetyl-CoA C-acyltransferase (EC 2.3.1.16), encoded by fig|57706.84.peg.1395 or fig|57706.84.peg.4787 or fig|57706.84.peg.3757.
- (S)-3-Hydroxyhexadecanoyl-CoA <-> H2O + (2E)-Hexadecenoyl-CoA in the cytosol_0. (S)-3-Hydroxyhexadecanoyl-CoA hydro-lyase (EC 4.2.1.17, 4.2.1.74), encoded by fig|57706.84.peg.1396 or fig|57706.84.peg.4786 or fig|57706.84.peg.4325.
- NAD + (S)-Hydroxydecanoyl-CoA <-> NADH + H+ + 3-Oxodecanoyl-CoA in the cytosol_0. (S)-Hydroxydecanoyl-CoA:NAD+ oxidoreductase (EC 1.1.1.211, 1.1.1.35), encoded by (unknown gene and (fig|57706.84.peg.4786 or fig|57706.84.peg.3756 or fig|57706.84.peg.1396)) or (fig|57706.84.peg.3756 or fig|57706.84.peg.1396 or fig|57706.84.peg.4786).
- Acetyl-CoA + Octanoyl-CoA <-> CoA + 3-Oxodecanoyl-CoA in the cytosol_0. Octanoyl-CoA:acetyl-CoA C-acyltransferase (EC 2.3.1.16), encoded by fig|57706.84.peg.3757 or fig|57706.84.peg.1395 or fig|57706.84.peg.4787.
- (S)-Hydroxyoctanoyl-CoA <-> H2O + (2E)-Octenoyl-CoA in the cytosol_0. (S)-Hydroxyoctanoyl-CoA hydro-lyase (EC 4.2.1.17, 4.2.1.74), encoded by fig|57706.84.peg.4786 or fig|57706.84.peg.4325 or fig|57706.84.peg.1396.
- Acetyl-CoA + Decanoyl-CoA <-> CoA + 3-Oxododecanoyl-CoA in the cytosol_0. Decanoyl-CoA:acetyl-CoA C-acyltransferase (EC 2.3.1.16), encoded by fig|57706.84.peg.3757 or fig|57706.84.peg.1395 or fig|57706.84.peg.4787.
- NAD + (S)-3-Hydroxydodecanoyl-CoA <-> NADH + H+ + 3-Oxododecanoyl-CoA in the cytosol_0. (S)-3-Hydroxydodecanoyl-CoA:NAD+ oxidoreductase (EC 1.1.1.211, 1.1.1.35), encoded by ((fig|57706.84.peg.1396 or fig|57706.84.peg.3756 or fig|57706.84.peg.4786) and unknown gene) or (fig|57706.84.peg.1396 or fig|57706.84.peg.3756 or fig|57706.84.peg.4786).
- NAD + (S)-3-Hydroxyacyl-CoA <-> NADH + H+ + 3-Oxoacyl-CoA in the cytosol_0. (3S)-3-Hydroxyacyl-CoA:NAD+ oxidoreductase (EC 1.1.1.-, 1.1.1.211, 1.1.1.35), encoded by fig|57706.84.peg.3756 or fig|57706.84.peg.1396 or fig|57706.84.peg.4786.
- NADP + (R)-3-Hydroxyacyl-CoA <-> NADPH + H+ + 3-Oxoacyl-CoA in the cytosol_0. (3R)-3-Hydroxyacyl-CoA:NADP+ oxidoreductase (EC 1.1.1.330, 1.1.1.36), encoded by fig|57706.84.peg.4328.
- NAD + (S)-Hydroxyhexanoyl-CoA <-> NADH + H+ + 3-Oxohexanoyl-CoA in the cytosol_0. (S)-Hydroxyhexanoyl-CoA:NAD+ oxidoreductase (EC 1.1.1.211, 1.1.1.35), encoded by (unknown gene and (fig|57706.84.peg.4786 or fig|57706.84.peg.1396 or fig|57706.84.peg.3756)) or (fig|57706.84.peg.4786 or fig|57706.84.peg.3756 or fig|57706.84.peg.1396).
- Acetyl-CoA + Butyryl-CoA <-> CoA + 3-Oxohexanoyl-CoA in the cytosol_0. butanoyl CoA acetyl CoA C butanoyltransferase (EC 2.3.1.16, 2.3.1.9), encoded by (fig|57706.84.peg.4787 or fig|57706.84.peg.1395 or fig|57706.84.peg.3757) or (fig|57706.84.peg.4327 or fig|57706.84.peg.3757 or fig|57706.84.peg.393).
- (S)-3-Hydroxytetradecanoyl-CoA <-> H2O + (2E)-Tetradecenoyl-CoA in the cytosol_0. (S)-3-Hydroxytetradecanoyl-CoA hydro-lyase (EC 4.2.1.17, 4.2.1.74), encoded by fig|57706.84.peg.1396 or fig|57706.84.peg.4325 or fig|57706.84.peg.4786.